One subsystem of EMBL GEMs Lactobacillus harbinensis DSM 16991, a genome-scale metabolic model of Lactobacillus harbinensis DSM 16991: 9 reactions and 6 genes.
The model file names no subsystems; reactions are grouped by the subsystem or pathway that their identifiers have in BiGG, VMH, KEGG or MetaCyc, so a group may be only a fragment of its pathway.

reaction | equation | compartment | EC | gene rule | PMID
Phenylalanine transaminase | 2-Oxoglutarate + L-Phenylalanine <-> L-Glutamate + Phenylpyruvate | cytosol | 2.6.1.9 | WP_035440331.1 | -
Tyrosine transaminase | 2-Oxoglutarate + L-Tyrosine <-> 3-(4-Hydroxyphenyl)pyruvate + L-Glutamate | cytosol | 2.6.1.1, 2.6.1.5, 2.6.1.57 | - | -
Indolepyruvate ferredoxin oxidoreductase (phenylpyvurate) | Coenzyme A + Phenylpyruvate + Ferredoxin (oxidized form 4:2) <-> CO2 + H+ + Phenylacetyl-CoA + Ferredoxin (reduced form 4:2) | cytosol | - | - | -
Shikimate kinase | ATP + Shikimate -> ADP + H+ + Shikimate 5-phosphate | cytosol | 2.7.1.71 | WP_027828298.1 | -
3-phosphoshikimate 1-carboxyvinyltransferase | Phosphoenolpyruvate + Shikimate 5-phosphate <-> 5-O-(1-Carboxyvinyl)-3-phosphoshikimate + Phosphate | cytosol | 2.5.1.19 | WP_027828299.1 | -
Chorismate synthase | 5-O-(1-Carboxyvinyl)-3-phosphoshikimate -> Chorismate + Phosphate | cytosol | 4.2.3.5 | WP_027828300.1 | -
Chorismate mutase | Chorismate -> Prephenate | cytosol | 5.4.99.5 | WP_051225269.1 | -
Prephenate dehydrogenase | Nicotinamide adenine dinucleotide + Prephenate -> 3-(4-Hydroxyphenyl)pyruvate + CO2 + Nicotinamide adenine dinucleotide - reduced | cytosol | 1.3.1.12 | WP_027828299.1 | -
Tryptophan synthase (indole) | Indole + L-Serine -> H2O + L-Tryptophan | cytosol | 4.2.1.20 | WP_027827593.1 | -

Genes: WP_051225269.1, WP_027828300.1, WP_035440331.1, WP_027828299.1, WP_027828298.1, WP_027827593.1

Subsystem: Tyrosine, Tryptophan, and Phenylalanine Metabolism